# CCL signalling
Organism: Danio rerio
Source: CellChatDB

Ligand -> receptor pairs (+ joins subunits):
ccl27a -> ccr10 (secreted signaling; KEGG: mmu04060)
ccl27b -> ccr10 (secreted signaling; KEGG: mmu04060)
ccl38.1 -> ackr4b (secreted signaling; KEGG: mmu04060)
ccl38.1 -> ackr4a (secreted signaling; KEGG: mmu04060)
ccl38.6 -> ackr4b (secreted signaling; KEGG: mmu04060)
ccl38.6 -> ackr4a (secreted signaling; KEGG: mmu04060)
ccl38a.5 -> ackr4b (secreted signaling; KEGG: mmu04060)
ccl38a.5 -> ackr4a (secreted signaling; KEGG: mmu04060)
ccl38a.4 -> ackr4b (secreted signaling; KEGG: mmu04060)
ccl38a.4 -> ackr4a (secreted signaling; KEGG: mmu04060)

Ligand-side genes: ccl27a; ccl27b; ccl38.1; ccl38.6; ccl38a.4; ccl38a.5
Receptor genes: ackr4a; ackr4b; ccr10